Organism: Candidatus Cryosericum terrychapinii. Proteins placed by automatic annotation (unreviewed entries).

Member: 3-oxoacyl-[acyl-carrier-protein] reductase (EC 1.1.1.100). Genes: fabG (SMC7_00835, A0A398D5Q4)
  a (3R)-hydroxyacyl-[ACP] + NADP(+) = a 3-oxoacyl-[ACP] + NADPH + H(+) [RHEA:17397]
Member: beta-ketoacyl-[acyl-carrier-protein] synthase I (EC 2.3.1.41); beta-ketoacyl-[acyl-carrier-protein] synthase II (EC 2.3.1.179). Genes: fabF (SMC7_00845, A0A398CWB6)
  a fatty acyl-[ACP] + malonyl-[ACP] + H(+) = a 3-oxoacyl-[ACP] + holo-[ACP] + CO2 [RHEA:22836]
  (9Z)-hexadecenoyl-[ACP] + malonyl-[ACP] + H(+) = 3-oxo-(11Z)-octadecenoyl-[ACP] + holo-[ACP] + CO2 [RHEA:55040]
Other members. Genes: acpP (SMC7_00840, A0A398CVT4)

Pathway: fatty acid biosynthesis (lipid metabolism) in Candidatus Cryosericum terrychapinii.
